Protoporphyrin-IX biosynthesis in Lutibacter maritimus

Class: Porphyrin-containing compound metabolism. Proteins placed by automatic annotation (unreviewed entries).

Sub-pathway: 5-aminolevulinate from L-glutamyl-tRNA(Glu)
Step 1 of 2: glutamyl-tRNA reductase (EC 1.2.1.70). Genes: hemA (SAMN04488006_2758, A0A1I6S2Q3)
  (S)-4-amino-5-oxopentanoate + tRNA(Glu) + NADP(+) = L-glutamyl-tRNA(Glu) + NADPH + H(+) [RHEA:12344]
Step 2 of 2: glutamate-1-semialdehyde 2,1-aminomutase (EC 5.4.3.8). Genes: hemL (SAMN04488006_2755, A0A1I6S2G2)
  (S)-4-amino-5-oxopentanoate = 5-aminolevulinate [RHEA:14265]

Sub-pathway: coproporphyrinogen-III from 5-aminolevulinate
Step 1 of 4: porphobilinogen synthase (EC 4.2.1.24). Genes: SAMN04488006_2756 (A0A1I6S362)
  2 5-aminolevulinate = porphobilinogen + 2 H2O + H(+) [RHEA:24064]
Step 4 of 4: uroporphyrinogen decarboxylase (EC 4.1.1.37). Genes: hemE (SAMN04488006_2754, A0A1I6S2P0)
  uroporphyrinogen III + 4 H(+) = coproporphyrinogen III + 4 CO2 [RHEA:19865]

Sub-pathway: protoporphyrinogen-IX from coproporphyrinogen-III (AdoMet route)
Step 1 of 1: coproporphyrinogen dehydrogenase (EC 1.3.98.3). Genes: SAMN04488006_2753 (A0A1I6S2C9)
  coproporphyrinogen III + 2 S-adenosyl-L-methionine = protoporphyrinogen IX + 2 5'-deoxyadenosine + 2 L-methionine + 2 CO2 [RHEA:15425]

Sub-pathway: protoporphyrin-IX from protoporphyrinogen-IX
Step 1 of 1. Genes: SAMN04488006_2761 (A0A1I6S2P3)
  protoporphyrinogen IX + 3 A = protoporphyrin IX + 3 AH2 [RHEA:62000]
Step 1 of 1: protoporphyrinogen IX dehydrogenase (quinone) (EC 1.3.5.3). Genes: hemG (SAMN04488006_1132, A0A1I6PKF5)
  protoporphyrinogen IX + 3 a quinone = protoporphyrin IX + 3 a quinol [RHEA:65032]
  protoporphyrinogen IX + 3 a menaquinone = protoporphyrin IX + 3 a menaquinol [RHEA:27409]
  protoporphyrinogen IX + 3 a ubiquinone = protoporphyrin IX + 3 a ubiquinol [RHEA:63936]
